Pathway: interleukin-3 signaling pathway
Species: Canis lupus familiaris
Database: Rat Genome Database Pathway Ontology annotations
Description: Interleukin-3 signaling plays important roles in the function of hematopoietic cells.
Identifier: PW:0000968
Synonyms: Il-3 signaling pathway
Parent terms: is a interleukin-3/interleukin-5/GM-CSF mediated signaling pathway
Evidence codes: ISO sequence orthology

Genes annotated directly: ISO from PID (26):
BCL2L1, CEBPB, CISH, CNKSR1, CSF2RB, GAB2, GRB2, HDAC1, ID1, IL3, IL3RA, INPP5D, JAK2, OSM, PIK3CA, PIK3R1, PIM1, PRKACA, PRKACB, PTPN11, SHC1, SRP9, STAT5A, STAT5B, YWHAG,
YWHAZ
